Transport in unclassified Clostridiales 5 (metagenomic species pangenome msp_0643)
Subsystem of Gut microbiome atlas model msp_0643, a genome-scale metabolic model of unclassified Clostridiales 5 (metagenomic species pangenome msp_0643). It holds 153 reactions.
The model file names no subsystems; reactions are grouped by the subsystem or pathway that their identifiers have in BiGG, VMH, KEGG or MetaCyc, so a group may be only a fragment of its pathway.

1. t_Cl
   Cl- [boundary] <=> Cl- [cytosol]

2. t_Sulfate
   Sulfate [boundary] <=> Sulfate [cytosol]

3. t_Cu2+
   Cu2+ [boundary] <=> Cu2+ [cytosol]

4. t_Mg
   Mg [boundary] <=> Mg [cytosol]

5. t_Ca2+
   Ca2+ [boundary] <=> Ca2+ [cytosol]

6. t_NH3
   NH3 [boundary] <=> NH3 [cytosol]

7. t_H2O
   H2O [boundary] <=> H2O [cytosol]

8. t_Biomass
   Biomass [boundary] <=> Biomass [cytosol]

9. t_Butyrate
   Butyrate [boundary] <=> Butyrate [cytosol]

10. t_D-Lactate
   D-Lactate [boundary] <=> D-Lactate [cytosol]

11. t_Ethanol
   Ethanol [boundary] <=> Ethanol [cytosol]

12. t_Formate
   Formate [boundary] <=> Formate [cytosol]

13. t_H2
   H2 [boundary] <=> H2 [cytosol]

14. t_Nitrite
   Nitrite [boundary] <=> Nitrite [cytosol]

15. t_Phosphate
   Phosphate [boundary] <=> Phosphate [cytosol]

16. t_Propionate
   Propionate [boundary] <=> Propionate [cytosol]

17. t_O2
   O2 [boundary] <=> O2 [cytosol]

18. t_D-Glucose
   D-Glucose [boundary] <=> D-Glucose [cytosol]

19. t_CO2
   CO2 [boundary] <=> CO2 [cytosol]

20. t_Acetate
   Acetate [boundary] <=> Acetate [cytosol]

21. t_Succinate
   Succinate [boundary] <=> Succinate [cytosol]

22. t_(S,S)-2,3-Butanediol
   (S,S)-2,3-Butanediol [boundary] <=> (S,S)-2,3-Butanediol [cytosol]

23. t_H2S
   H2S [boundary] <=> H2S [cytosol]

24. t_Fe2
   Fe2+ [boundary] <=> Fe2+ [cytosol]

25. t_fe3
   fe3 [boundary] <=> fe3 [cytosol]

26. t_Acetaldehyde
   Acetaldehyde [boundary] <=> Acetaldehyde [cytosol]

27. t_Adenosine
   Adenosine [boundary] <=> Adenosine [cytosol]

28. t_Allantoin
   Allantoin [boundary] <=> Allantoin [cytosol]

29. t_AMP
   AMP [boundary] <=> AMP [cytosol]

30. t_Amylotriose
   Amylotriose [boundary] <=> Amylotriose [cytosol]

31. t_BIOT
   BIOT [boundary] <=> BIOT [cytosol]

32. t_Choline
   Choline [boundary] <=> Choline [cytosol]

33. t_Cytidine
   Cytidine [boundary] <=> Cytidine [cytosol]

34. t_Cytosine
   Cytosine [boundary] <=> Cytosine [cytosol]

35. t_DAlanine
   D-Alanine [boundary] <=> D-Alanine [cytosol]

36. t_Deoxyadenosine
   Deoxyadenosine [boundary] <=> Deoxyadenosine [cytosol]

37. t_Deoxycytidine
   Deoxycytidine [boundary] <=> Deoxycytidine [cytosol]

38. t_Deoxyguanosine
   Deoxyguanosine [boundary] <=> Deoxyguanosine [cytosol]

39. t_Deoxyinosine
   Deoxyinosine [boundary] <=> Deoxyinosine [cytosol]

40. t_Deoxyuridine
   Deoxyuridine [boundary] <=> Deoxyuridine [cytosol]

41. t_DRibose
   D-Ribose [boundary] <=> D-Ribose [cytosol]

42. t_DSerine
   D-Serine [boundary] <=> D-Serine [cytosol]

43. t_GLUM
   GLUM [boundary] <=> GLUM [cytosol]

44. t_Glycerol
   Glycerol [boundary] <=> Glycerol [cytosol]

45. t_GSH
   GSH [boundary] <=> GSH [cytosol]

46. t_Guanine
   Guanine [boundary] <=> Guanine [cytosol]

47. t_H2S2O3
   H2S2O3 [boundary] <=> H2S2O3 [cytosol]

48. t_Heme
   Heme [boundary] <=> Heme [cytosol]

49. t_Homocysteine
   Homocysteine [boundary] <=> Homocysteine [cytosol]

50. t_HYXN
   HYXN [boundary] <=> HYXN [cytosol]

51. t_Inosine
   Inosine [boundary] <=> Inosine [cytosol]

52. t_LACT
   LACT [boundary] <=> LACT [cytosol]

53. t_LAlanine
   L-Alanine [boundary] <=> L-Alanine [cytosol]

54. t_LArginine
   L-Arginine [boundary] <=> L-Arginine [cytosol]

55. t_LAsparagine
   L-Asparagine [boundary] <=> L-Asparagine [cytosol]

56. t_LAspartate
   L-Aspartate [boundary] <=> L-Aspartate [cytosol]

57. t_LCysteine
   L-Cysteine [boundary] <=> L-Cysteine [cytosol]

58. t_LGlutamate
   L-Glutamate [boundary] <=> L-Glutamate [cytosol]

59. t_LGlutamine
   L-Glutamine [boundary] <=> L-Glutamine [cytosol]

60. t_LHistidine
   L-Histidine [boundary] <=> L-Histidine [cytosol]

61. t_LInositol
   L-Inositol [boundary] <=> L-Inositol [cytosol]

62. t_LIsoleucine
   L-Isoleucine [boundary] <=> L-Isoleucine [cytosol]

63. t_LLeucine
   L-Leucine [boundary] <=> L-Leucine [cytosol]

64. t_LLysine
   L-Lysine [boundary] <=> L-Lysine [cytosol]

65. t_LMethionine
   L-Methionine [boundary] <=> L-Methionine [cytosol]

66. t_LPhenylalanine
   L-Phenylalanine [boundary] <=> L-Phenylalanine [cytosol]

67. t_LThreonine
   L-Threonine [boundary] <=> L-Threonine [cytosol]

68. t_LTryptophan
   L-Tryptophan [boundary] <=> L-Tryptophan [cytosol]

69. t_LTyrosine
   L-Tyrosine [boundary] <=> L-Tyrosine [cytosol]

70. t_LValine
   L-Valine [boundary] <=> L-Valine [cytosol]

71. t_Maltose
   Maltose [boundary] <=> Maltose [cytosol]

72. t_Niacin
   Niacin [boundary] <=> Niacin [cytosol]

73. t_Ornithine
   Ornithine [boundary] <=> Ornithine [cytosol]

74. t_PPi
   PPi [boundary] <=> PPi [cytosol]

75. t_XAN
   XAN [boundary] <=> XAN [cytosol]

76. t_(R)3Hydroxybutanoate
   (R)-3-Hydroxybutanoate [boundary] <=> (R)-3-Hydroxybutanoate [cytosol]

77. t_5Deoxyadenosine
   5'-Deoxyadenosine [boundary] <=> 5'-Deoxyadenosine [cytosol]

78. t_Acetoacetate
   Acetoacetate [boundary] <=> Acetoacetate [cytosol]

79. t_Calomide
   Calomide [boundary] <=> Calomide [cytosol]

80. t_Cbl
   Cbl [boundary] <=> Cbl [cytosol]

81. t_Citrate
   Citrate [boundary] <=> Citrate [cytosol]

82. t_CysGly
   Cys-Gly [boundary] <=> Cys-Gly [cytosol]

83. t_Glycine
   Glycine [boundary] <=> Glycine [cytosol]

84. t_Glycolaldehyde
   Glycolaldehyde [boundary] <=> Glycolaldehyde [cytosol]

85. t_LProline
   L-Proline [boundary] <=> L-Proline [cytosol]

86. t_Maltohexaose
   Maltohexaose [boundary] <=> Maltohexaose [cytosol]

87. t_Methanol
   Methanol [boundary] <=> Methanol [cytosol]

88. t_NAcetylDglucosamine
   N-Acetyl-D-glucosamine [boundary] <=> N-Acetyl-D-glucosamine [cytosol]

89. t_Putrescine
   Putrescine [boundary] <=> Putrescine [cytosol]

90. t_Pyridoxal
   Pyridoxal [boundary] <=> Pyridoxal [cytosol]

91. t_Riboflavin
   Riboflavin [boundary] <=> Riboflavin [cytosol]

92. t_Salicin
   Salicin [boundary] <=> Salicin [cytosol]

93. t_Sorbitol
   Sorbitol [boundary] <=> Sorbitol [cytosol]

94. t_Spermidine
   Spermidine [boundary] <=> Spermidine [cytosol]

95. t_Sucrose
   Sucrose [boundary] <=> Sucrose [cytosol]

96. t_Taurine
   Taurine [boundary] <=> Taurine [cytosol]

97. t_Thiamin
   Thiamin [boundary] <=> Thiamin [cytosol]

98. t_Thyminose
   Thyminose [boundary] <=> Thyminose [cytosol]

99. t_TRHL
   TRHL [boundary] <=> TRHL [cytosol]

100. t_Uracil
   Uracil [boundary] <=> Uracil [cytosol]

101. t_Uridine
   Uridine [boundary] <=> Uridine [cytosol]

102. t_Ursin
   Ursin [boundary] <=> Ursin [cytosol]

103. t_Mn2+
   Mn2+ [boundary] <=> Mn2+ [cytosol]

104. t_Formaldehyde
   Formaldehyde [boundary] <=> Formaldehyde [cytosol]

105. t_Fumarate
   Fumarate [boundary] <=> Fumarate [cytosol]

106. t_Oxidized glutathione
   Oxidized glutathione [boundary] <=> Oxidized glutathione [cytosol]

107. t_Adenine
   Adenine [boundary] <=> Adenine [cytosol]

108. t_Nicotinamide
   Nicotinamide [boundary] <=> Nicotinamide [cytosol]

109. t_4-Hydroxybenzoate
   4-Hydroxybenzoate [boundary] <=> 4-Hydroxybenzoate [cytosol]

110. t_Co2+
   Co2+ [boundary] <=> Co2+ [cytosol]

111. t_D-Glutamate
   D-Glutamate [boundary] <=> D-Glutamate [cytosol]

112. t_Chorismate
   Chorismate [boundary] <=> Chorismate [cytosol]

113. t_Folate
   Folate [boundary] <=> Folate [cytosol]

114. t_N-Acetyl-D-mannosamine
   N-Acetyl-D-mannosamine [boundary] <=> N-Acetyl-D-mannosamine [cytosol]

115. t_Siroheme
   Siroheme [boundary] <=> Siroheme [cytosol]

116. t_Menaquinone 7
   Menaquinone 7 [boundary] <=> Menaquinone 7 [cytosol]

117. NADH dehydrogenase (menaquinone-7 & 4 protons), EC 1.6.5.3
   NADH [cytosol] + 5 H+ [cytosol] + Menaquinone 7 [cytosol] => NAD [cytosol] + mql7 [cytosol] + 4 H+ [extracellularC]

118. NADH dehydrogenase (Menaquinone 7 & 2 protons)
   NADH [cytosol] + 3 H+ [cytosol] + Menaquinone 7 [cytosol] => NAD [cytosol] + mql7 [cytosol] + 2 H+ [extracellularC]

119. t_2-Demethylmenaquinone 8
   2-Demethylmenaquinone 8 [boundary] <=> 2-Demethylmenaquinone 8 [cytosol]

120. NADH dehydrogenase (demethylmenaquinone-8 & 3 protons) (periplasm), EC 1.6.5.3
   NADH [cytosol] + 2-Demethylmenaquinone 8 [cytosol] + H+ [extracellularC] => NAD [cytosol] + 2-Demethylmenaquinol 8 [cytosol]

121. NADH dehydrogenase (demethylmenaquinone-8 & 2.8 protons), EC 1.6.5.3
   NADH [cytosol] + 3.8 H+ [cytosol] + 2-Demethylmenaquinone 8 [cytosol] => NAD [cytosol] + 2-Demethylmenaquinol 8 [cytosol] + 2.8 H+ [extracellularC]

122. t_Menaquinone 8
   Menaquinone 8 [boundary] <=> Menaquinone 8 [cytosol]

123. NADH dehydrogenase (menaquinone-8 & 3 protons) (periplasm), EC 1.6.5.3
   NADH [cytosol] + 4 H+ [cytosol] + Menaquinone 8 [cytosol] => NAD [cytosol] + Menaquinol 8 [cytosol] + 3 H+ [extracellularC]

124. NADH dehydrogenase (menaquinone-8 & 2 protons), EC 1.6.5.3
   NADH [cytosol] + 3 H+ [cytosol] + Menaquinone 8 [cytosol] => NAD [cytosol] + Menaquinol 8 [cytosol] + 2 H+ [extracellularC]

125. t_Ubiquinone-8
   Ubiquinone-8 [boundary] <=> Ubiquinone-8 [cytosol]

126. t_2-Oxobutyrate
   2-Oxobutyrate [boundary] <=> 2-Oxobutyrate [cytosol]

127. t_3MOP
   3MOP [boundary] <=> 3MOP [cytosol]

128. t_Neu5Ac
   Neu5Ac [boundary] <=> Neu5Ac [cytosol]

129. t_Glycerol-3-phosphate
   Glycerol-3-phosphate [boundary] <=> Glycerol-3-phosphate [cytosol]

130. t_H+
   H+ [boundary] <=> H+ [cytosol]

131. t_Nicotinamide ribonucleotide
   Nicotinamide ribonucleotide [boundary] <=> Nicotinamide ribonucleotide [cytosol]

132. t_PAN
   PAN [boundary] <=> PAN [cytosol]

133. t_Pyridoxal phosphate
   Pyridoxal phosphate [boundary] <=> Pyridoxal phosphate [cytosol]

134. t_Zn2+
   Zn2+ [boundary] <=> Zn2+ [cytosol]

135. t_1,2-Diacyl-sn-glycerol dioctadecanoyl
   1,2-Diacyl-sn-glycerol dioctadecanoyl [boundary] <=> 1,2-Diacyl-sn-glycerol dioctadecanoyl [cytosol]

136. t_meso-2,6-Diaminopimelate
   meso-2,6-Diaminopimelate [boundary] <=> meso-2,6-Diaminopimelate [cytosol]

137. t_L-Serine
   L-Serine [boundary] <=> L-Serine [cytosol]

138. t_D-Fructose
   D-Fructose [boundary] <=> D-Fructose [cytosol]

139. t_D-Mannose
   D-Mannose [boundary] <=> D-Mannose [cytosol]

140. t_beta D-Galactose
   beta D-Galactose [boundary] <=> beta D-Galactose [cytosol]

141. t_L-Fucose
   L-Fucose [boundary] <=> L-Fucose [cytosol]

142. t_Starch
   Starch [boundary] <=> Starch [cytosol]

143. t_octanoate
   octanoate [boundary] <=> octanoate [cytosol]

144. t_Amylose
   Amylose [boundary] <=> Amylose [cytosol]

145. t_Isovaleric_acid
   Isovaleric acid [boundary] <=> Isovaleric acid [cytosol]

146. t_H2O2
   H2O2 [boundary] <=> H2O2 [cytosol]

147. t_Nitric_oxide
   NO [boundary] <=> NO [cytosol]

148. NADH dehydrogenase (ubiquinone-8 & 3 protons) (periplasm), EC 1.6.5.3
   NADH [cytosol] + 4 H+ [cytosol] + Ubiquinone-8 [cytosol] => NAD [cytosol] + Ubiquinol-8 [cytosol] + 3 H+ [extracellularC]

149. NADH:ubiquinone oxidoreductase, EC 1.6.5.3, 1.6.99.3
   QH2 [cytosol] => Q [cytosol] + 2 H+ [extracellularC]

150. NADH dehydrogenase (ubiquinone-8 & 4 protons), EC 1.6.5.3
   NADH [cytosol] + 5 H+ [cytosol] + Ubiquinone-8 [cytosol] => NAD [cytosol] + Ubiquinol-8 [cytosol] + 4 H+ [extracellularC]

151. NADH dehydrogenase (methylmenaquinone-7 & 4 protons), EC 1.6.5.3
   NADH [cytosol] + 5 H+ [cytosol] + methylmenaquinone 7 [cytosol] => NAD [cytosol] + methymenaquinol 7 [cytosol] + 4 H+ [extracellularC]

152. NADH dehydrogenase (ubiquinone-8 & 3.5 protons), EC 1.6.5.3
   NADH [cytosol] + 4.5 H+ [cytosol] + Ubiquinone-8 [cytosol] => NAD [cytosol] + Ubiquinol-8 [cytosol] + 3.5 H+ [extracellularC]

153. t_Sulfite
   Sulfite [boundary] <=> Sulfite [cytosol]